# Teichoic acid biosynthesis - Cellulomonas fimi
KEGG pathway cfi00552
Organism: Cellulomonas fimi (Prokaryotes > Bacteria > Actinomycetota > Cellulomonas)
Genes are placed on KEGG's reference pathway by orthology. The organism may not use every step.
Class: Metabolism > Glycan biosynthesis and metabolism

Reactions
di-trans,poly-cis-Undecaprenyl diphosphate => di-trans,poly-cis-Undecaprenyl phosphate. di-trans,poly-cis-Undecaprenyl diphosphate + H2O <=> di-trans,poly-cis-Undecaprenyl phosphate + Orthophosphate (R05627, EC 3.6.1.27). Catalysed by undecaprenyl-diphosphatase: Celf_1778.
UDP-N-acetyl-D-glucosamine + di-trans,poly-cis-Undecaprenyl phosphate => N-Acetyl-alpha-D-glucosaminyl-diphospho-ditrans,octacis-undecaprenol. UDP-N-acetyl-D-glucosamine + di-trans,poly-cis-Undecaprenyl phosphate <=> N-Acetyl-alpha-D-glucosaminyl-diphospho-ditrans,octacis-undecaprenol + UMP (R12859, EC 2.7.8.33). Catalysed by UDP-GlcNAc:undecaprenyl-phosphate/decaprenyl-phosphate GlcNAc-1-phosphate transferase: Celf_2807.
